UDP-alpha-D-glucuronate biosynthesis in Haladaptatus paucihalophilus DX253

Class: Nucleotide-sugar biosynthesis. Proteins placed by automatic annotation (unreviewed entries).

Sub-pathway: UDP-alpha-D-glucuronate from UDP-alpha-D-glucose
Step 1 of 1: UDP-glucose 6-dehydrogenase (EC 1.1.1.22). Genes: SAMN05444342_2925 (E7QZP0)
  UDP-alpha-D-glucose + 2 NAD(+) + H2O = UDP-alpha-D-glucuronate + 2 NADH + 3 H(+) [RHEA:23596]
